Organism: Flavobacterium chilense. Proteins placed by automatic annotation (unreviewed entries).

Other members. Genes: efp (SAMN05444484_1011324, A0A1M7A8J5)

Pathway: polypeptide chain elongation (protein biosynthesis) in Flavobacterium chilense.
